IMP biosynthesis via de novo pathway in Ezakiella coagulans

Class: Purine metabolism. Proteins placed by automatic annotation (unreviewed entries).

Sub-pathway: 5-amino-1-(5-phospho-D-ribosyl)imidazole from N(2)-formyl-N(1)-(5-phospho-D-ribosyl)glycinamide
Step 2 of 2: phosphoribosylformylglycinamidine cyclo-ligase (EC 6.3.3.1). Genes: purM (C7381_102207, A0A2U1E5V4)
  2-formamido-N(1)-(5-O-phospho-beta-D-ribosyl)acetamidine + ATP = 5-amino-1-(5-phospho-beta-D-ribosyl)imidazole + ADP + phosphate + H(+) [RHEA:23032]

Sub-pathway: 5-amino-1-(5-phospho-D-ribosyl)imidazole-4-carboxylate from 5-amino-1-(5-phospho-D-ribosyl)imidazole (N5-CAIR route)
Step 2 of 2: 5-(carboxyamino)imidazole ribonucleotide mutase (EC 5.4.99.18). Genes: purE (C7381_102205, A0A2U1E5Z3)
  5-carboxyamino-1-(5-phospho-D-ribosyl)imidazole + H(+) = 5-amino-1-(5-phospho-D-ribosyl)imidazole-4-carboxylate [RHEA:13193]

Sub-pathway: 5-amino-1-(5-phospho-D-ribosyl)imidazole-4-carboxamide from 5-amino-1-(5-phospho-D-ribosyl)imidazole-4-carboxylate
Step 1 of 2: phosphoribosylaminoimidazolesuccinocarboxamide synthase (EC 6.3.2.6). Genes: purC (C7381_10538, A0A2U1E310)
  5-amino-1-(5-phospho-D-ribosyl)imidazole-4-carboxylate + L-aspartate + ATP = (2S)-2-[5-amino-1-(5-phospho-beta-D-ribosyl)imidazole-4-carboxamido]succinate + ADP + phosphate + 2 H(+) [RHEA:22628]

Sub-pathway: IMP from 5-formamido-1-(5-phospho-D-ribosyl)imidazole-4-carboxamide
Step 1 of 1: IMP cyclohydrolase (EC 3.5.4.10); phosphoribosylaminoimidazolecarboxamide formyltransferase (EC 2.1.2.3). Genes: purH (C7381_102209, A0A2U1E6K2)
  IMP + H2O = 5-formamido-1-(5-phospho-D-ribosyl)imidazole-4-carboxamide [RHEA:18445]
  (6R)-10-formyltetrahydrofolate + 5-amino-1-(5-phospho-beta-D-ribosyl)imidazole-4-carboxamide = 5-formamido-1-(5-phospho-D-ribosyl)imidazole-4-carboxamide + (6S)-5,6,7,8-tetrahydrofolate [RHEA:22192]

Sub-pathway: N(1)-(5-phospho-D-ribosyl)glycinamide from 5-phospho-alpha-D-ribose 1-diphosphate
Step 1 of 2: amidophosphoribosyltransferase (EC 2.4.2.14). Genes: purF (C7381_102206, A0A2U1E5U3)
  5-phospho-beta-D-ribosylamine + L-glutamate + diphosphate = 5-phospho-alpha-D-ribose 1-diphosphate + L-glutamine + H2O [RHEA:14905]
Step 2 of 2: phosphoribosylamine--glycine ligase (EC 6.3.4.13). Genes: purD (C7381_10734, A0A2U1E264)
  5-phospho-beta-D-ribosylamine + glycine + ATP = N(1)-(5-phospho-beta-D-ribosyl)glycinamide + ADP + phosphate + H(+) [RHEA:17453]
